Pathway: alpha-Linolenic acid metabolism - Corynebacterium freneyi
KEGG pathway cfy00592
Organism: Corynebacterium freneyi (Prokaryotes > Bacteria > Actinomycetota > Corynebacterium)
Derived from the reference map by orthology, which does not show that the pathway is active here.
Class: Metabolism > Lipid metabolism

## Reactions
OPC8-CoA => trans-2-Enoyl-OPC8-CoA. OPC8-CoA + FAD <=> trans-2-Enoyl-OPC8-CoA + FADH2 (R07888, EC 1.3.3.6). Catalysed by acyl-CoA oxidase: I6L56_08750.
OPC6-CoA => trans-2-Enoyl-OPC6-CoA. OPC6-CoA + FAD <=> trans-2-Enoyl-OPC6-CoA + FADH2 (R07892, EC 1.3.3.6). Catalysed by acyl-CoA oxidase: I6L56_08750.
OPC4-CoA => trans-2-Enoyl-OPC4-CoA. OPC4-CoA + FAD <=> trans-2-Enoyl-OPC4-CoA + FADH2 (R07896, EC 1.3.3.6). Catalysed by acyl-CoA oxidase: I6L56_08750.
